EMBL GEMs Psychroserpens burtonensis DSM 12212, a genome-scale metabolic model of Psychroserpens burtonensis DSM 12212: subsystems with one or two reactions
The model file names no subsystems; reactions are grouped by the subsystem or pathway that their identifiers have in BiGG, VMH, KEGG or MetaCyc, so a group may be only a fragment of its pathway.

1. 2 succinyl 6 hydroxy 2 4 cyclohexadiene 1 carboxylate synthase, EC 2.2.1.9, 2.5.1.64, 4.1.1.71
   2-Oxoglutarate + H+ + Isochorismate -> 2-Succinyl-6-hydroxy-2,4-cyclohexadiene-1-carboxylate + CO2 + Pyruvate  (cytosol)
   Genes: WP_028871207.1
Subsystem: Ubiquinone and other terpenoid-quinone biosynthesis

1. 3 Hydroxyacyl ACPCoA Transacylase
   (R)-3-Hydroxydecanoyl-[acyl-carrier protein] + CoA <-> Acyl carrier protein + (R)-Hydroxydecanoyl-CoA  (cytosol)
2. 3R  3 Hydroxyacyl CoANADP oxidoreductase, EC 1.1.1.36
   3-Oxodecanoyl-CoA + H+ + NADPH <-> NADP+ + (R)-Hydroxydecanoyl-CoA  (cytosol)
Subsystem: PHAs Metabolism

1. 3-oxoadipyl-CoA thiolase, EC 2.3.1.174
   CoA + 3-Oxoadipyl-CoA -> Acetyl-CoA + Succinyl-CoA  (cytosol)
   Genes: WP_028871528.1
Subsystem: Benzoate degradation

1. Acyl-CoA dehydrogenase (butanoyl-CoA), EC 1.3.99.2
   Crotonoyl-CoA + H+ + NADH -> Butanoyl-CoA + NAD+  (cytosol)
   Genes: WP_028870882.1 or WP_028873163.1 or WP_028873359.1
2. Acyl-CoA dehydrogenase (hexanoyl-CoA), EC 1.3.1.44
   H+ + Trans-Hex-2-enoyl-CoA + NADH -> Hexanoyl-CoA (n-C6:0CoA) + NAD+  (cytosol)
   Genes: WP_028873163.1
Subsystem: Fatty Acid Degradation

1. Acyl Carrier Protein Synthase, EC 3.6.1.-
   CoA + H2O -> 2 H+ + Pantetheine 4'-phosphate + Adenosine 3',5'-bisphosphate  (cytosol)
   Genes: WP_028872578.1
2. Phosphopantothenate-cysteine ligase, EC 6.3.2.5
   D-4'-Phosphopantothenate + CTP + L-Cysteine -> N-((R)-4-Phosphopantothenoyl)-L-cysteine + CDP + H+ + Phosphate  (cytosol)
   Genes: WP_037051703.1
Subsystem: Vitamins and Cofactor Biosynthesis

1. Deoxycytidine kinase, EC 2.7.1.145, 2.7.1.213, 2.7.1.74
   ATP + Deoxycytidine -> ADP + DCMP + H+  (cytosol)
   Genes: WP_028871590.1
2. Deoxyinosine kinase
   ATP + Deoxyinosine -> ADP + DIMP  (cytosol)
   Genes: WP_028873179.1
Subsystem: Nucleotides and nucleic acids

1. Adenylate kinase (d form)
   DAMP + DATP <-> 2 DADP  (cytosol)
   Genes: WP_084142254.1
2. Sulfate adenylyltransferase, EC 2.7.7.4
   ATP + H+ + Sulfate -> Adenosine 5'-phosphosulfate + Diphosphate  (cytosol)
   Genes: WP_028870581.1 and WP_028870582.1
Subsystem: Nucleotides

1. Phosphoribosylaminoimidazole carboxylase, EC 4.1.1.21
   5-amino-1-(5-phospho-D-ribosyl)imidazole + CO2 <-> 5-amino-1-(5-phospho-D-ribosyl)imidazole-4-carboxylate + H+  (cytosol)
   Genes: WP_028871071.1 and WP_028871072.1
Subsystem: IMP Biosynthesis

1. D-alanine transaminase, EC 2.6.1.21
   2-Oxoglutarate + D-Alanine <-> D-Glutamate + Pyruvate  (cytosol)
Subsystem: Stickland Reaction

1. Alcohol dehydrogenase  glycerol  NADP, EC 1.1.1.72
   D-Glyceraldehyde + H+ + NADPH -> Glycerol + NADP+  (cytosol)
   Genes: WP_028872876.1
2. D-Glyceraldehyde dehydrogenase, EC 1.2.1.3
   D-Glyceraldehyde + H2O + NAD+ -> (R)-Glycerate + 2 H+ + NADH  (cytosol)
   Genes: WP_028871698.1
Subsystem: Glycerolipid metabolism

1. Alcohol dehydrogenase Propanal, EC 1.1.1.202
   H+ + NADH + Propanal <-> NAD+ + 1-Propanol  (cytosol)
2. Methylmalonate-semialdehyde dehydrogenase (propanol), EC 1.2.1.87
   CoA + NAD+ + Propanal <-> H+ + NADH + Propanoyl-CoA  (cytosol)
Subsystem: 1 2 Propanediol Catabolism

1. Peroxidase (multiple substrates), EC 1.11.1.7
   Hydrogen peroxide + Methanol -> Formaldehyde + 2 H2O  (cytosol)
   Genes: WP_028871789.1
2. Aldehyde dehydrogenase  formaldehyde  NAD, EC 1.2.1.46
   Formaldehyde + H2O + NAD+ -> Formate + 2 H+ + NADH  (cytosol)
   Genes: WP_028870909.1 or WP_028871698.1
Subsystem: Redox Metabolism

1. Anthranilate synthase 2, EC 4.1.3.27
   Chorismate + Ammonium -> Anthranilate + H+ + H2O + Pyruvate  (cytosol)
   Genes: WP_028872115.1 and WP_028872116.1
Subsystem: Phenylalanine, tyrosine and tryptophan biosynthesis

1. Adenosine 5'-phosphosulfate reductase;, EC 1.8.4.10
   Adenosine 5'-phosphosulfate + Reduced thioredoxin -> AMP + 2 H+ + Sulfite + Oxidized thioredoxin  (cytosol)
   Genes: WP_028872611.1
Subsystem: Sulfur metabolism

1. Cyanophycinase
   2 H2O + Cyanophycin (multi-Larginyl-poli [L--aspartic acid]) polimer (n+2) -> L-Arginine + L-Aspartate + Cyanophycin (multi-Larginyl-poli [L--aspartic acid]) polimer (n)  (cytosol)
   Genes: WP_028871695.1
2. Cyanophycin sinthetase
   L-Arginine + L-Aspartate + 2 ATP + Cyanophycin (multi-Larginyl-poli [L--aspartic acid]) polimer (n) -> 2 ADP + 2 H+ + 2 Phosphate + Cyanophycin (multi-Larginyl-poli [L--aspartic acid]) polimer (n+2)  (cytosol)
   Genes: WP_028871696.1
Subsystem: cyanophycin metabolism

1. Menaquinol oxidase  71 protons
   2 H+ [cytosol] + 0.5 O2 [cytosol] + Menaquinol 7 [cytosol] -> H2O [cytosol] + 2 H+ [extracellular space] + Menaquinone 7 [cytosol]
   Genes: WP_028872172.1 and WP_028872173.1
2. NADH dehydrogenase  Menaquinone 7  no proton
   H+ + NADH + Menaquinone 7 -> NAD+ + Menaquinol 7  (cytosol)
   Genes: WP_028872582.1
Subsystem: Membrane bioenergetics

1. Dihydrodipicolinate reductase (NADH) reversible, EC 1.3.1.26
   2,3-Dihydrodipicolinate + H+ + NADH <-> NAD+ + 2,3,4,5-Tetrahydrodipicolinate  (cytosol)
   Genes: WP_028872268.1
Subsystem: Lysine biosynthesis

1. Dihydroneopterin aldolase
   Dihydroneopterin -> Glycolaldehyde + 2 Amino 4 hydroxy 6 hydroxymethyl 7 8 dihydropteridine  (cytosol)
   Genes: WP_028870551.1
2. Dihydropteroate synthase
   4-Aminobenzoate + 2 Amino 4 hydroxy 6 hydroxymethyl 7 8 dihydropteridine -> Dihydropteroate + H2O  (cytosol)
   Genes: WP_028873716.1
Subsystem: Folate biosynthesis

1. DHORD3, EC 1.3.3.1
   (S)-Dihydroorotate + Menaquinone 6 <-> Orotate + Menaquinol 6  (cytosol)
   Genes: WP_028872046.1
Subsystem: UTP/CTP de novo Synthesis

1. 1,2-Dihydroxy-1,2-dihydrophenylacetyl-CoA Hydratase/Isomerase/Ketothiolase complex
   CoA + 2 H2O + 1,2-Dihydroxy-1,2-dihydrophenylacetyl-CoA -> (3S)-3-Hydroxyadipyl-CoA + Acetyl-CoA + H+ + H2  (cytosol)
   Genes: WP_028871527.1 and WP_028871528.1 and WP_028871533.1
Subsystem: Phenylacetyl-CoA pathway

1. GTP cyclohydrolase II
   GTP + 3 H2O -> Formate + 2 H+ + Diphosphate + 2 5 Diamino 6 hydroxy 4 5 phosphoribosylamino pyrimidine  (cytosol)
   Genes: WP_028873623.1
2. Diaminohydroxyphosphoribosylaminopyrimidine deaminase
   H+ + H2O + 2 5 Diamino 6 hydroxy 4 5 phosphoribosylamino pyrimidine -> 5-Amino-6-(5'-phosphoribosylamino)uracil + Ammonium  (cytosol)
   Genes: WP_028871858.1
Subsystem: Riboflavin metabolism

1. 6,7-dihydropteridine reductase, EC 1.5.1.34
   H+ + NADH + 6,7-Dihydrobiopterin -> NAD+ + Tetrahydrobiopterin  (cytosol)
   Genes: WP_028870868.1
Subsystem: Tetrahydrobiopterin

1. Fatty acid  CoA ligase  hexadecanoate, EC 6.2.1.3
   ATP + CoA + Hexadecanoate (n-C16:0) -> AMP + Palmitoyl-CoA (n-C16:0CoA) + Diphosphate  (cytosol)
   Genes: WP_028873363.1
2. Fatty acid  CoA ligase  octadecanoate, EC 6.2.1.3
   ATP + CoA + Octadecanoate (n-C18:0) -> AMP + Diphosphate + Stearoyl-CoA (n-C18:0CoA)  (cytosol)
Subsystem: Fatty acid activation

1. FAO10
   ATP + 9 CoA + 7 FAD + 8 H2O + 8 NAD+ + Octadecenoate (n-C18:1) -> 9 Acetyl-CoA + AMP + 7 FADH2 + 8 H+ + 8 NADH + Diphosphate  (cytosol)
Subsystem: Fatty Acid Metabolism

1. Galactose 1 phosphate uridylyltransferase, EC 2.7.7.64
   Alpha-D-Galactose 1-phosphate + H+ + UTP <-> Diphosphate + UDPgalactose  (cytosol)
Subsystem: Galactose metabolism

1. Glycine-cleavage complex, EC 1.4.4.2
   Glycine + H+ + Lipoylprotein -> CO2 + S Aminomethyldihydrolipoylprotein  (cytosol)
Subsystem: Glycine, serine and threonine metabolism

1. Glycine cleavage complex, EC 2.1.2.10
   5,6,7,8-Tetrahydrofolate + S Aminomethyldihydrolipoylprotein -> 5,10-Methylenetetrahydrofolate + Ammonium + Dihydrolipolprotein  (cytosol)
   Genes: WP_028873430.1 or (WP_028871724.1 and WP_028873430.1)
Subsystem: One carbon pool by folate

1. GGLUCT2
   5 L Glutamyl L alanine -> L-Alanine + 5-Oxoproline  (cytosol)
Subsystem: Membrane Metabolism

1. Glycerate kinase, EC 2.7.1.31
   ATP + (R)-Glycerate -> 3-Phospho-D-glycerate + ADP + H+  (cytosol)
Subsystem: Glyoxylate Metabolism

1. Glyoxalase I; Ni-dependent, EC 4.4.1.5
   (R)-S-Lactoylglutathione <-> Reduced glutathione + Methylglyoxal  (cytosol)
Subsystem: Calvin cycle/Pentose phosphate pathway

1. G glutamyltransferase, EC 2.3.2.2
   L-Alanine + Reduced glutathione -> Cys-Gly + 5 L Glutamyl L alanine  (cytosol)
Subsystem: Other Amino Acid Metabolism

1. HCO3 equilibration reaction, EC 4.2.1.1
   CO2 + H2O <-> H+ + Bicarbonate  (cytosol)
   Genes: WP_028871216.1 or WP_028872373.1 or WP_028872979.1 (can also be spontaneous)
Subsystem: Butanoate metabolism

1. Hydroxymethylglutaryl-CoA lyase, EC 4.1.3.4
   Hydroxymethylglutaryl CoA -> Acetoacetate + Acetyl-CoA  (cytosol)
   Genes: WP_028872043.1
Subsystem: Terpenoid backbone biosynthesis

1. Ferredoxin NADPH linked hydrogenase
   2 H2 + NADP+ + Ferredoxin (oxidized form 4:2) <-> 3 H+ + NADPH + Ferredoxin (reduced form 4:2)  (cytosol)
Subsystem: Energy Metabolism

1. B-ketoacyl synthetase (palmitate, n-C16:0), EC 2.3.1.85
   Acetyl-CoA + 20 H+ + 7 Malonyl-CoA + 14 NADPH -> 7 CO2 + 8 CoA + 6 H2O + Hexadecanoate (n-C16:0) + 14 NADP+  (cytosol)
   Genes: WP_028871061.1 and WP_028871940.1
Subsystem: Fatty acid elongation

1. LDH D1
   D-Lactate + Menaquinone 6 -> Pyruvate + Menaquinol 6  (cytosol)
   Genes: WP_028871334.1
Subsystem: Respiratory chain

1. Laminarinase (extracellular)
   14 H2O + Laminarin (n=30 repeat units, beta -1,3 glc) -> 15 Laminaribiose  (extracellular space)
   Genes: WP_028873566.1
Subsystem: Laminarine Metabolism

1. Ammomnium proton dissociation
   H+ + Ammonia <-> Ammonium  (cytosol)
   Genes: none (spontaneous)
Subsystem: Other

1. Nucleoside-triphosphatase (ATP), EC 3.6.4.9
   ATP + H2O -> ADP + H+ + Phosphate  (cytosol)
   Genes: WP_028871140.1 or WP_028871197.1 or WP_028871562.1
2. ATP maintenance requirement, EC 3.6.1.15, 3.6.1.3, 3.6.1.5
   ATP + H2O -> ADP + H+ + Phosphate  (cytosol)
   Genes: none (spontaneous)
Subsystem: Biomass and maintenance functions

1. NTRARz
   Nitrate + Reduced thioredoxin -> H2O + Nitrite + Oxidized thioredoxin  (cytosol)
   Genes: WP_028871784.1
Subsystem: Nitrite metabolism

1. 5-Oxoproline amidohydrolase (ATP-hydrolysing) (ir), EC 3.5.2.9
   ATP + 2 H2O + 5-Oxoproline -> ADP + L-Glutamate + H+ + Phosphate  (cytosol)
   Genes: WP_028870895.1
Subsystem: Glutathione metabolism

1. Oxalate decarboxylase, EC 4.1.1.2
   H+ + Oxalate -> CO2 + Formate  (cytosol)
Subsystem: Photorespiration/Glyoxylate Degredation

1. Phenylacetic acid transport via outer membrane porin
   Phenylacetic acid [extracellular space] <-> Phenylacetic acid [periplasm]
   Genes: WP_028872721.1
Subsystem: Aromatic Acid Breakdown

1. Pyruvate dehydrogenase (lipoamide), EC 1.2.4.1
   H+ + Pyruvate + Lipoamide -> CO2 + S-Acetyldihydrolipoamide  (cytosol)
   Genes: WP_028873476.1
2. Pyruvate dehydrogenase (dihydrolipoamide) reversible, EC 2.3.1.12
   CoA + S-Acetyldihydrolipoamide <-> Acetyl-CoA + Dihydrolipoamide  (cytosol)
Subsystem: Gluconeogenesis

1. Phenylacetyl-CoA oxygenase/reductase
   H2 + O2 + Phenylacetyl-CoA -> 1,2-Dihydroxy-1,2-dihydrophenylacetyl-CoA  (cytosol)
Subsystem: Phenylalanine metabolism

1. L-Phenylalanine,tetrahydrobiopterin:oxygen oxidoreductase (4-hydroxylating) Phenylalanine, tyrosine and tryptophan biosynthesis EC:1.14.16.1
   O2 + L-Phenylalanine + Tetrahydrobiopterin -> H2O + L-Tyrosine + 6,7-Dihydrobiopterin  (cytosol)
   Genes: WP_028871540.1
Subsystem: Homogentisate Pathway

1. Propionyl-CoA carboxylase, EC 6.4.1.3
   ATP + Bicarbonate + Propanoyl-CoA -> ADP + H+ + (S)-Methylmalonyl-CoA + Phosphate  (cytosol)
   Genes: WP_028873520.1 or (WP_028873518.1 and WP_028873520.1)
Subsystem: Propanoate metabolism

1. Polyphosphate kinase
   ATP + Diphosphate -> ADP + Inorganic triphosphate  (cytosol)
   Genes: WP_028872201.1 or WP_037052206.1
2. Polyphosphate kinase
   ATP + Phosphate -> ADP + Diphosphate  (cytosol)
   Genes: WP_028872201.1 or WP_037052206.1
Subsystem: Respiration

1. Pyridoxine oxidase, EC 1.4.3.5
   O2 + Pyridoxine -> Hydrogen peroxide + Pyridoxal  (cytosol)
   Genes: WP_028873437.1 or WP_028873453.1
Subsystem: Vitamin B6 metabolism

1. Pyridoxal oxidase, EC 1.4.3.5
   2 Hydrogen peroxide + Pyridoxamine -> 2 H2O + Ammonium + 0.5 O2 + Pyridoxal  (cytosol)
   Genes: WP_028873453.1
Subsystem: Pyridoxine Metabolism

1. Ribitol transport in via proton symporter
   H+ [extracellular space] + Ribitol [extracellular space] -> H+ [cytosol] + Ribitol [cytosol]
2. Ribitol dehydrogenase, EC 1.1.1.56
   NAD+ + Ribitol <-> H+ + NADH + D-Ribulose  (cytosol)
Subsystem: Pentose and glucuronate interconversions

1. D sorbitol dehydrogenase  D fructose producing, EC 1.1.1.15
   NAD+ + D-Sorbitol -> D-Fructose + H+ + NADH  (cytosol)
   Genes: WP_028872444.1
Subsystem: Fructose and mannose metabolism

1. D sorbitol transport in via proton symport
   H+ [extracellular space] + D-Sorbitol [extracellular space] -> H+ [cytosol] + D-Sorbitol [cytosol]
Subsystem: Secondary transporters

1. Serine-pyruvate aminotransferase, EC 2.6.1.51
   Pyruvate + L-Serine <-> L-Alanine + Hydroxypyruvate  (cytosol)
Subsystem: Alanine, aspartate and glutamate metabolism

1. Hydrogen peroxide reductase (thioredoxin), EC 1.11.1.16
   Hydrogen peroxide + Reduced thioredoxin -> 2 H2O + Oxidized thioredoxin  (cytosol)
   Genes: (WP_028871273.1 and WP_028871373.1) or (WP_028871273.1 and WP_028871703.1) or (WP_028871273.1 and WP_028872474.1)
Subsystem: Cofactor and Prosthetic Group Metabolism

1. Xylanase (endo-acting) (extracellular)
   H2O + Xylan (12 backbone units, 3 glcur side chain) -> Xylan (4 backbone units, 1 glcur side chain) + Xylan (8 backbone units, 2 glcur side chain)  (extracellular space)
   Genes: WP_051229677.1
2. Xylanase (endo-acting) (extracellular)
   H2O + Xylan (8 backbone units, 2 glcur side chain) -> 2 Xylan (4 backbone units, 1 glcur side chain)  (extracellular space)
   Genes: WP_051229677.1
Subsystem: Xylan Metabolism